EMBL GEMs Spiroplasma eriocheiris DSM 21848: Exchange and demand reactions
Organism: Spiroplasma eriocheiris DSM 21848
92 reactions.

Boundary reactions, extracellular space, both ways: D-Glucose; H2O; H+; L-Leucine; 4-Aminobenzoate; 4-Hydroxybenzaldehyde; 4-Hydroxybenzoate; Chloride; L-Arabinose; L Arabinitol; 4-Aminobutanoate; Acetaldehyde; Choline; N-Acetyl-D-mannosamine; N-Acetylmuramate; Phosphate; Riboflavin; R Acetoin; Ammonium; Aminoimidazole-riboside; L-Glutamine; L-Threonine; L-Arginine; AMP; Cys-Gly; Fe3+; Arbutin; L-Lysine; L-Ascorbate; L-Phenylalanine; Potassium; Cellobiose; Methanol; Alpha Methyl D glucoside; Beta Methylglucoside; Butyrate (n-C4:0); Benzaldehyde; Benzoate; Calcium; Citrate; Magnesium; Mn2+; Co2+; Zinc; Succinate; CO2; Coenzyme A; Cytosine; Cu2+; O2; L-Glutamate; Deoxycytidine; Deoxyribose; Deoxyuridine; Ethanolamine; Fe2+; Enterochelin; Fe-enterobactin; Folate; D-Fructose; Sn-Glycero-3-phosphoethanolamine; Galactitol; D-Glucosamine; D-Glucuronate; D-Glyceraldehyde; Glycine betaine; Glycolate; Glycerol; Guanine; Hydrogen sulfide; Protoheme; L-Histidine; Hydroquinone; Hypoxanthine; Lactose; D-Mannose; L-Methionine; Undecaprenyl-diphospho-N-acetylmuramoyl-(N-acetylglucosamine)-L-ala-D-glu-meso-2,6-diaminopimeloyl-D-ala-D-ala; NMN; N Ribosylnicotinamide C11H15N2O5; Uridine; Phthiocerol dimycocerosate A (Mtb); (R)-Pantothenate; L-Prolinylglycine; Sulfate; L-Tryptophan; L-Tyrosine; L-Valine; Urea; Thiamin; Thymine.

Boundary reactions, cytosol, leaves the system: Heme O.